Malonyl-CoA biosynthesis in Herbinix hemicellulosilytica

Class: Lipid metabolism. Proteins placed by automatic annotation (unreviewed entries).

Sub-pathway: malonyl-CoA from acetyl-CoA
Step 1 of 1: biotin carboxylase (EC 6.3.4.14). Genes: accC1 (HHT355_0368, A0A0H5SFI1)
  N(6)-biotinyl-L-lysyl-[protein] + hydrogencarbonate + ATP = N(6)-carboxybiotinyl-L-lysyl-[protein] + ADP + phosphate + H(+) [RHEA:13501]
Step 1 of 1: acetyl-CoA carboxytransferase (EC 2.1.3.15). Genes: accD (HHT355_0369, A0A0H5SDU9), accA (HHT355_0370, A0A0H5STH1)
  N(6)-carboxybiotinyl-L-lysyl-[protein] + acetyl-CoA = N(6)-biotinyl-L-lysyl-[protein] + malonyl-CoA [RHEA:54728]
